Fatty acid biosynthesis in Agitococcus lubricus

Class: Lipid metabolism. Proteins placed by automatic annotation (unreviewed entries).

Member: enoyl-[acyl-carrier-protein] reductase (NADH) (EC 1.3.1.9). Genes: C8N29_10380 (A0A2T5J1M1)
  a 2,3-saturated acyl-[ACP] + NAD(+) = a (2E)-enoyl-[ACP] + NADH + H(+) [RHEA:10240]
Member: 3-hydroxyacyl-[acyl-carrier-protein] dehydratase (EC 4.2.1.59). Genes: C8N29_103180 (A0A2T5J1W7)
  a (3R)-hydroxyacyl-[ACP] = a (2E)-enoyl-[ACP] + H2O [RHEA:13097]
Member: 3-oxoacyl-[acyl-carrier-protein] reductase (EC 1.1.1.100). Genes: C8N29_107105 (A0A2T5IZE7)
  a (3R)-hydroxyacyl-[ACP] + NADP(+) = a 3-oxoacyl-[ACP] + NADPH + H(+) [RHEA:17397]
Member: beta-ketoacyl-[acyl-carrier-protein] synthase I (EC 2.3.1.41). Genes: C8N29_103179 (A0A2T5J1V6)
  a fatty acyl-[ACP] + malonyl-[ACP] + H(+) = a 3-oxoacyl-[ACP] + holo-[ACP] + CO2 [RHEA:22836]
  (3Z)-decenoyl-[ACP] + malonyl-[ACP] + H(+) = 3-oxo-(5Z)-dodecenoyl-[ACP] + holo-[ACP] + CO2 [RHEA:54940]
Member: beta-ketoacyl-[acyl-carrier-protein] synthase I (EC 2.3.1.41); beta-ketoacyl-[acyl-carrier-protein] synthase II (EC 2.3.1.179). Genes: C8N29_107103 (A0A2T5IZD4)
  a fatty acyl-[ACP] + malonyl-[ACP] + H(+) = a 3-oxoacyl-[ACP] + holo-[ACP] + CO2 [RHEA:22836]
  (9Z)-hexadecenoyl-[ACP] + malonyl-[ACP] + H(+) = 3-oxo-(11Z)-octadecenoyl-[ACP] + holo-[ACP] + CO2 [RHEA:55040]
Other members. Genes: acpP (C8N29_107104, A0A2T5IZJ9), C8N29_102180 (A0A2T5J2N1)
